# Monobactam biosynthesis - Frigoriglobus tundricola
KEGG pathway ftj00261
Organism: Frigoriglobus tundricola (Prokaryotes > Bacteria > Planctomycetota > Frigoriglobus)
Projected from a reference pathway through KEGG orthologs, so not all of it need apply to this organism.
Class: Metabolism > Biosynthesis of other secondary metabolites

[Reactions]
L-Aspartate => 4-Phospho-L-aspartate. ATP + L-Aspartate <=> ADP + 4-Phospho-L-aspartate (R00480, EC 2.7.2.4). Catalysed by aspartate kinase: FTUN_2527.
Sulfate => Adenylyl sulfate. ATP + Sulfate <=> Diphosphate + Adenylyl sulfate (R00529, EC 2.7.7.4). Catalysed by bifunctional enzyme CysN/CysC: FTUN_8337; sulfate adenylyltransferase subunit 2: FTUN_8336.
Pyruvate + L-Aspartate 4-semialdehyde => (2S,4S)-4-Hydroxy-2,3,4,5-tetrahydrodipicolinate. L-Aspartate 4-semialdehyde + Pyruvate <=> (2S,4S)-4-Hydroxy-2,3,4,5-tetrahydrodipicolinate + H2O (R10147, EC 4.3.3.7). Catalysed by 4-hydroxy-tetrahydrodipicolinate synthase: FTUN_3939.
(2S,4S)-4-Hydroxy-2,3,4,5-tetrahydrodipicolinate => 2,3,4,5-Tetrahydrodipicolinate. 2,3,4,5-Tetrahydrodipicolinate + NAD+ + H2O <=> (2S,4S)-4-Hydroxy-2,3,4,5-tetrahydrodipicolinate + NADH + H+ (R04198, EC 1.17.1.8). Catalysed by 4-hydroxy-tetrahydrodipicolinate reductase: FTUN_5741.
(2S,4S)-4-Hydroxy-2,3,4,5-tetrahydrodipicolinate => 2,3,4,5-Tetrahydrodipicolinate. 2,3,4,5-Tetrahydrodipicolinate + NADP+ + H2O <=> (2S,4S)-4-Hydroxy-2,3,4,5-tetrahydrodipicolinate + NADPH + H+ (R04199, EC 1.17.1.8). Catalysed by 4-hydroxy-tetrahydrodipicolinate reductase: FTUN_5741.

[Other genes on the map]
FTUN_0907: Aspartate-semialdehyde dehydrogenase [K00133; EC 1.2.1.11]
